L-isoleucine biosynthesis in Prevotella corporis

Class: Amino-acid biosynthesis. Proteins placed by automatic annotation (unreviewed entries).

Sub-pathway: L-isoleucine from 2-oxobutanoate
Step 4 of 4: branched-chain-amino-acid transaminase (EC 2.6.1.42). Genes: HMPREF3226_01652 (A0A133Q5T9)
  L-leucine + 2-oxoglutarate = 4-methyl-2-oxopentanoate + L-glutamate [RHEA:18321]
  L-isoleucine + 2-oxoglutarate = (S)-3-methyl-2-oxopentanoate + L-glutamate [RHEA:24801]
  L-valine + 2-oxoglutarate = 3-methyl-2-oxobutanoate + L-glutamate [RHEA:24813]
